# DNA damage response > DNA damage sensing and signalling

Organism: Actinidia chinensis
Source: MapMan bin assignment (PLAZA 5.0)

DNA damage response > DNA damage sensing and signalling > DNA double-strand break response kinase (ATM) (1):
Actinidia19322

DNA damage response > DNA damage sensing and signalling > DNA damage response regulator (SOG1) (3):
- Actinidia16618
- Actinidia35777
- Actinidia38391

DNA damage response > DNA damage sensing and signalling > DNA damage checkpoint activation (10):
- Actinidia03355
- Actinidia03424
- Actinidia14773
- Actinidia15748
- Actinidia18030
- Actinidia21493
- Actinidia22955
- Actinidia24581
- Actinidia25984
- Actinidia25985

Identifier: 14.1
Parent bin: DNA damage response
Child terms with annotated genes: DNA damage response > DNA damage sensing and signalling > DNA double-strand break response kinase (ATM) (1); DNA damage response > DNA damage sensing and signalling > DNA damage response regulator (SOG1) (3); DNA damage response > DNA damage sensing and signalling > DNA damage checkpoint activation (10)
